# ECM-receptor interaction - Echinococcus granulosus (hydatid tapeworm)
KEGG pathway egl04512
Organism: Echinococcus granulosus (hydatid tapeworm) (Eukaryotes > Animals > other Protostomes > Flatworms)
Derived from the reference map by orthology, which does not show that the pathway is active here.
Only part of this genome's gene assignments is listed here.
Class: Environmental Information Processing > Signaling molecules and interaction

[Interactions and regulation (reference wiring, genes placed by orthology)]
- EGR_04793 [LAMC1]/EGR_08084 [LAMB1]/EGR_07741 [LAMA1_2] activates EGR_00285 [ITGA7].

[Genes]
- EGR_04793: laminin, gamma 1 [K05635]
- EGR_08084: laminin, beta 1 [K05636]
- EGR_07741: laminin, alpha 1/2 [K05637]
- EGR_08512: Collagen alpha-1(IV) chain [K06237]
- EGR_08623: Collagen alpha-1(IV) chain [K06237]
- EGR_09156: Integrin alpha-5 [K06484]
- EGR_00285: integrin alpha 7 [K06583]
- EGR_03097: integrin alpha 8 [K06584]
- EGR_01301: collagen type II alpha [K19719]
